Organism: Candidatus Methylomirabilis limnetica. Proteins placed by automatic annotation (unreviewed entries).

Member: anhydro-N-acetylmuramic acid kinase (EC 2.7.1.170). Genes: anmK (CLG94_09515, A0A2T4TWL9)
  1,6-anhydro-N-acetyl-beta-muramate + ATP + H2O = N-acetyl-D-muramate 6-phosphate + ADP + H(+) [RHEA:24952]

Pathway: peptidoglycan recycling (cell wall biogenesis) in Candidatus Methylomirabilis limnetica.
